UMP biosynthesis via salvage pathway in Paenibacillus herberti

Class: Pyrimidine metabolism. Proteins placed by automatic annotation (unreviewed entries).

Sub-pathway: UMP from uracil
Step 1 of 1: uracil phosphoribosyltransferase (EC 2.4.2.9). Genes: upp (CGZ75_14525, A0A229NWC9)
  UMP + diphosphate = 5-phospho-alpha-D-ribose 1-diphosphate + uracil [RHEA:13017]

Sub-pathway: UMP from uridine
Step 1 of 1: uridine/cytidine kinase (EC 2.7.1.48). Genes: udk (CGZ75_13550, A0A229NW36)
  cytidine + ATP = CMP + ADP + H(+) [RHEA:24674]
  uridine + ATP = UMP + ADP + H(+) [RHEA:16825]
